beta-Lactam resistance - Arsenophonus sp. aPb
KEGG pathway arse01501
Organism: Arsenophonus sp. aPb (Prokaryotes > Bacteria > Enterobacteria > Arsenophonus)
The steps and any description are KEGG's general ones. This genome's genes are matched to them by orthology.
Only part of this genome's gene assignments is listed here.
Class: Human Diseases > Drug resistance: antimicrobial

## Interactions and regulation (reference wiring, genes placed by orthology)
* beta-Lactam antibiotics inhibits mrcA, mrdA, ftsI and the complex of QE177_11150 [acrA] + tolC.
* beta-Lactam antibiotics indirectly activates QE177_07455 [oppA].

## Genes
* QE177_11150: efflux RND transporter periplasmic adaptor subunit [K03585]
* ftsI (QE177_10720): cell division protein FtsI (penicillin-binding protein 3) [K03587; EC 3.4.16.4]
* mrcA (QE177_00220): penicillin-binding protein 1A [K05366; EC 2.4.99.28, 3.4.16.4]
* mrdA (QE177_04130): penicillin-binding protein 2 [K05515; EC 3.4.16.4]
* tolC (QE177_02345): outer membrane protein [K12340]
* QE177_07455: peptide ABC transporter substrate-binding protein [K15580]
